Organism: Marinobacter mobilis. Proteins placed by automatic annotation (unreviewed entries).

Member: UDP-N-acetylglucosamine diphosphorylase (EC 2.7.7.23); glucosamine-1-phosphate N-acetyltransferase (EC 2.3.1.157). Genes: glmU (SAMN04487960_104158, A0A1H2WGJ5)
  N-acetyl-alpha-D-glucosamine 1-phosphate + UTP + H(+) = UDP-N-acetyl-alpha-D-glucosamine + diphosphate [RHEA:13509]
  alpha-D-glucosamine 1-phosphate + acetyl-CoA = N-acetyl-alpha-D-glucosamine 1-phosphate + CoA + H(+) [RHEA:13725]
Member: UDP-3-O-(3-hydroxymyristoyl)glucosamine N-acyltransferase (EC 2.3.1.191). Genes: lpxD (SAMN04487960_10632, A0A1H2YQE6)
  a UDP-3-O-[(3R)-3-hydroxyacyl]-alpha-D-glucosamine + a (3R)-hydroxyacyl-[ACP] = a UDP-2-N,3-O-bis[(3R)-3-hydroxyacyl]-alpha-D-glucosamine + holo-[ACP] + H(+) [RHEA:53836]
Member: lipid-A-disaccharide synthase (EC 2.4.1.182). Genes: lpxB (SAMN04487960_10635, A0A1H2YQN0)
  a lipid X + a UDP-2-N,3-O-bis[(3R)-3-hydroxyacyl]-alpha-D-glucosamine = a lipid A disaccharide + UDP + H(+) [RHEA:67828]

Pathway: LPS lipid A biosynthesis (bacterial outer membrane biogenesis) in Marinobacter mobilis.
